A KEGG organism pathway
Organism: Corynebacterium ammoniagenes (Prokaryotes > Bacteria > Actinomycetota > Corynebacterium)
Projected from a reference pathway through KEGG orthologs, so not all of it need apply to this organism.

Reactions:
3-Ketoglutaryl-[acp] methyl ester => 3-Hydroxyglutaryl-[acp] methyl ester. 3-Ketoglutaryl-[acp] methyl ester + NADPH + H+ <=> 3-Hydroxyglutaryl-[acp] methyl ester + NADP+ (R10116, EC 1.1.1.100). Catalysed by 3-oxoacyl-[acyl-carrier protein] reductase: CAMM_01500, CAMM_07755, CAMM_09315, CAMM_09320.
3-Ketopimeloyl-[acp] methyl ester => 3-Hydroxypimeloyl-[acp] methyl ester. 3-Ketopimeloyl-[acp] methyl ester + NADPH + H+ <=> 3-Hydroxypimeloyl-[acp] methyl ester + NADP+ (R10120, EC 1.1.1.100). Catalysed by 3-oxoacyl-[acyl-carrier protein] reductase: CAMM_01500, CAMM_07755, CAMM_09315, CAMM_09320.
Dethiobiotin => Biotin. Dethiobiotin + Sulfur donor + 2 S-Adenosyl-L-methionine + 2 e- + 2 H+ <=> Biotin + 2 L-Methionine + 2 5'-Deoxyadenosine (R01078, EC 2.8.1.6). Catalysed by biotin synthase: CAMM_00820.
Biotin => Biotinyl-5'-AMP. ATP + Biotin <=> Diphosphate + Biotinyl-5'-AMP (R01074, EC 6.3.4.15). Catalysed by BirA family transcriptional regulator, biotin operon repressor / biotin---[acetyl-CoA-carboxylase] ligase: CAMM_03310.
Biotinyl-5'-AMP => Holo-[carboxylase]. Biotinyl-5'-AMP + Apo-[carboxylase] <=> AMP + Holo-[carboxylase] (R05145, EC 6.3.4.15). Catalysed by BirA family transcriptional regulator, biotin operon repressor / biotin---[acetyl-CoA-carboxylase] ligase: CAMM_03310.

This pathway is Biotin metabolism - Corynebacterium ammoniagenes.
KEGG pathway camg00780
Class: Metabolism > Metabolism of cofactors and vitamins
